A KEGG organism pathway
Organism: Mycoplasmopsis pullorum (Prokaryotes > Bacteria > Mycoplasmatota > Mycoplasmopsis)
Derived from the reference map by orthology, which does not show that the pathway is active here.
Only part of this genome's gene assignments is listed here.

Reaction sequence 1
Step 1: Pyruvate + Thiamin diphosphate => 2-(alpha-Hydroxyethyl)thiamine diphosphate. Pyruvate + Thiamin diphosphate <=> 2-(alpha-Hydroxyethyl)thiamine diphosphate + CO2 (R00014, EC 1.2.4.1). Catalysed by pyruvate dehydrogenase E1 component subunit alpha: BLA55_03235; pyruvate dehydrogenase E1 component subunit beta: BLA55_03240.
Step 2: 2-(alpha-Hydroxyethyl)thiamine diphosphate + Enzyme N6-(lipoyl)lysine <=> [Dihydrolipoyllysine-residue acetyltransferase] S-acetyldihydrolipoyllysine + Thiamin diphosphate (R03270, EC 1.2.4.1). Catalysed by pyruvate dehydrogenase E1 component subunit alpha: BLA55_03235; pyruvate dehydrogenase E1 component subunit beta: BLA55_03240.
Step 3: [Dihydrolipoyllysine-residue acetyltransferase] S-acetyldihydrolipoyllysine <=> Acetyl-CoA + Enzyme N6-(dihydrolipoyl)lysine. Acetyl-CoA + Enzyme N6-(dihydrolipoyl)lysine <=> CoA + [Dihydrolipoyllysine-residue acetyltransferase] S-acetyldihydrolipoyllysine (R02569, EC 2.3.1.12). Catalysed by pyruvate dehydrogenase E2 component (dihydrolipoyllysine-residue acetyltransferase): BLA55_03245.
Alternative to steps 1-3: Pyruvate => Acetyl-CoA. Pyruvate + CoA + NAD+ <=> Acetyl-CoA + CO2 + NADH + H+ (R00209, EC 1.2.1.104). Catalysed by pyruvate dehydrogenase E1 component subunit alpha: BLA55_03235; pyruvate dehydrogenase E1 component subunit beta: BLA55_03240; dihydrolipoyl dehydrogenase: BLA55_03250; pyruvate dehydrogenase E2 component (dihydrolipoyllysine-residue acetyltransferase): BLA55_03245.
Step 4: Enzyme N6-(dihydrolipoyl)lysine <=> Enzyme N6-(lipoyl)lysine. Enzyme N6-(dihydrolipoyl)lysine + NAD+ <=> Enzyme N6-(lipoyl)lysine + NADH + H+ (R07618, EC 1.8.1.4). Catalysed by dihydrolipoyl dehydrogenase: BLA55_03250.

This pathway is Citrate cycle (TCA cycle) - Mycoplasmopsis pullorum.
KEGG pathway mpul00020
Class: Metabolism > Carbohydrate metabolism

The citrate cycle (TCA cycle, Krebs cycle) is an important aerobic pathway for the final steps of the oxidation of carbohydrates and fatty acids. The cycle starts with acetyl-CoA, the activated form of acetate, derived from glycolysis and pyruvate oxidation for carbohydrates and from beta oxidation of fatty acids. The two-carbon acetyl group in acetyl-CoA is transferred to the four-carbon compound of oxaloacetate to form the six-carbon compound of citrate. In a series of reactions two carbons in citrate are oxidized to CO2 and the reaction pathway supplies NADH for use in the oxidative phosphorylation and other metabolic processes. The pathway also supplies important precursor metabolites including 2-oxoglutarate. At the end of the cycle the remaining four-carbon part is transformed back to oxaloacetate. According to the genome sequence data, many organisms seem to lack genes for the full cycle, but contain genes for specific segments.

Modules complete in this genome
Pyruvate oxidation, pyruvate => acetyl-CoA (M00307)
